EMBL GEMs Photobacterium marinum AK15: Glycolysis / Gluconeogenesis
Organism: Photobacterium marinum AK15
23 reactions and 32 genes.
The model file names no subsystems; reactions are grouped by the subsystem or pathway that their identifiers have in BiGG, VMH, KEGG or MetaCyc, so a group may be only a fragment of its pathway.

reaction | equation | compartment | EC | gene rule | PMID
Alcohol dehydrogenase (ethanol, NADP) | Ethanol + NADP+ <=> Acetaldehyde + H+ + NADPH | cytosol | 1.1.1.1, 1.1.1.184, 1.1.1.2 | WP_036798600.1 | -
Enolase | D-Glycerate 2-phosphate <=> H2O + Phosphoenolpyruvate | cytosol | 4.2.1.11 | WP_007466388.1 | -
Pyruvate kinase | ADP + H+ + Phosphoenolpyruvate => ATP + Pyruvate | cytosol | 2.7.1.40 | WP_007462066.1 or WP_007467181.1 or WP_007467610.1 | -
Pyruvate dehydrogenase | CoA + NAD+ + Pyruvate => Acetyl-CoA + CO2 + NADH | cytosol | 2.3.1.12 | WP_007464445.1 and WP_007464448.1 and WP_036799269.1 | -
Pyruvate-ferredoxin oxidoreductase | CoA + Pyruvate + 2 Oxidized ferredoxin => Acetyl-CoA + CO2 + H+ + 2 Reduced ferredoxin | cytosol | 1.2.7.1, 1.2.7.11 | WP_007467055.1 | -
Phosphoenolpyruvate synthase | ATP + H2O + Pyruvate => AMP + 2 H+ + Phosphoenolpyruvate + Phosphate | cytosol | 2.7.9.2 | WP_007461273.1 | -
Phosphoglycerate mutase | D-Glycerate 2-phosphate <=> 3-Phospho-D-glycerate | cytosol | 5.4.2.12 | WP_007466872.1 or WP_007469394.1 | -
Phosphoglycerate kinase | 3-Phospho-D-glycerate + ATP <=> 3-Phospho-D-glyceroyl phosphate + ADP | cytosol | 2.7.2.3 | WP_007466345.1 | -
Glyceraldehyde-3-phosphate dehydrogenase | Glyceraldehyde 3-phosphate + NAD+ + Phosphate <=> 3-Phospho-D-glyceroyl phosphate + H+ + NADH | cytosol | 1.2.1.59 | WP_007461296.1 or WP_007462383.1 or WP_007470011.1 | -
Glyceraldehyde-3-phosphate dehydrogenase (NAD(P)+) (phosphorylating) | 3-Phospho-D-glyceroyl phosphate + H+ + NADPH => Glyceraldehyde 3-phosphate + NADP+ + Phosphate | cytosol | 1.2.1.59 | WP_007462383.1 | -
Fructose 6-phosphate aldolase | D-Fructose 6-phosphate <=> Dihydroxyacetone + Glyceraldehyde 3-phosphate | cytosol | 4.1.2 | WP_007466093.1 | -
Fructose-bisphosphate aldolase | D-Fructose 1,6-bisphosphate <=> Dihydroxyacetone phosphate + Glyceraldehyde 3-phosphate | cytosol | 4.1.2.13 | WP_007466347.1 | -
Triose-phosphate isomerase | Dihydroxyacetone phosphate <=> Glyceraldehyde 3-phosphate | cytosol | 5.3.1.1 | WP_007469372.1 | -
Fructose-bisphosphatase | D-Fructose 1,6-bisphosphate + H2O => D-Fructose 6-phosphate + Phosphate | cytosol | 3.1.3.11 | WP_007469358.1 or WP_007471191.1 | -
Phosphofructokinase | ATP + D-Fructose 6-phosphate => ADP + D-Fructose 1,6-bisphosphate + H+ | cytosol | 2.7.1.11 | WP_007469373.1 | -
Glucose-6-phosphate isomerase | D-Glucose 6-phosphate <=> D-Fructose 6-phosphate | cytosol | 5.3.1.9 | WP_007470796.1 | -
Glucose-6-phosphate phosphatase | D-Glucose 6-phosphate + H2O => D-Glucose + Phosphate | cytosol | 3.1.3.9 | WP_007468519.1 | -
Hexokinase (D-glucose:ATP) | ATP + D-Glucose => ADP + D-Glucose 6-phosphate + H+ | cytosol | 2.7.1.2 | WP_007461701.1 or WP_007462237.1 | -
1,4-alpha-glucan branching enzyme (glycogen -> bglycogen) | Glycogen => Branching glycogen | cytosol | 2.4.1.18 | WP_007465332.1 | -
Glycogen debranching enzyme (bglycogen -> glycogen) | Branching glycogen => Glycogen | cytosol | 2.4.1.18 | WP_007462519.1 | -
Glycogen phosphorylase | Glycogen + Phosphate => D-Glucose 1-phosphate | cytosol | - | WP_007462507.1 or WP_007465332.1 | -
Glucose-1-phosphate adenylyltransferase | ATP + D-Glucose 1-phosphate + H+ => ADPglucose + Diphosphate | cytosol | 2.7.7.27 | WP_007462530.1 or WP_036798284.1 | -
Glycogen synthase (ADPGlc) | ADPglucose => ADP + Glycogen + H+ | cytosol | 2.4.1.21 | WP_007462529.1 | -